Arginine biosynthesis - Arthrobacter sulfonylureivorans
KEGG pathway asuf00220
Organism: Arthrobacter sulfonylureivorans (Prokaryotes > Bacteria > Actinomycetota > Arthrobacter)
Genes are placed on KEGG's reference pathway by orthology. The organism may not use every step.
Class: Metabolism > Amino acid metabolism

## Ornithine biosynthesis, glutamate => ornithine (module M00028, complete in this genome)
1. L-Glutamate => N-Acetyl-L-glutamate. Acetyl-CoA + L-Glutamate <=> CoA + N-Acetyl-L-glutamate (R00259, EC 2.3.1.1). Catalysed by amino-acid N-acetyltransferase: MNQ99_00480; glutamate N-acetyltransferase / amino-acid N-acetyltransferase: argJ (MNQ99_12330).
2. N-Acetyl-L-glutamate => N-Acetyl-L-glutamate 5-phosphate. ATP + N-Acetyl-L-glutamate <=> ADP + N-Acetyl-L-glutamate 5-phosphate (R02649, EC 2.7.2.8). Catalysed by acetylglutamate kinase: argB (MNQ99_12325).
3. N-Acetyl-L-glutamate 5-phosphate => N-Acetyl-L-glutamate 5-semialdehyde. N-Acetyl-L-glutamate 5-semialdehyde + Orthophosphate + NADP+ <=> N-Acetyl-L-glutamate 5-phosphate + NADPH + H+ (R03443, EC 1.2.1.38). Catalysed by N-acetyl-gamma-glutamyl-phosphate reductase: argC (MNQ99_12335).
4. N-Acetyl-L-glutamate 5-semialdehyde => N-Acetylornithine. N-Acetylornithine + 2-Oxoglutarate <=> N-Acetyl-L-glutamate 5-semialdehyde + L-Glutamate (R02283, EC 2.6.1.11). Catalysed by acetylornithine/N-succinyldiaminopimelate aminotransferase: MNQ99_12320.
5. N-Acetylornithine => L-Ornithine. N-Acetylornithine + H2O <=> Acetate + L-Ornithine (R00669, EC 3.5.1.16). Catalysed by acetylornithine deacetylase: MNQ99_16800. Alternatively: N-Acetylornithine + L-Glutamate <=> L-Ornithine + N-Acetyl-L-glutamate (R02282, EC 2.3.1.35). Catalysed by glutamate N-acetyltransferase / amino-acid N-acetyltransferase: argJ.

## Arginine biosynthesis, ornithine => arginine (module M00844, complete in this genome)
1. Carbamoyl phosphate + L-Ornithine => L-Citrulline. Carbamoyl phosphate + L-Ornithine <=> Orthophosphate + L-Citrulline (R01398, EC 2.1.3.3). Catalysed by ornithine carbamoyltransferase: argF (MNQ99_12315).
2. L-Citrulline + L-Aspartate => N-(L-Arginino)succinate. ATP + L-Citrulline + L-Aspartate <=> AMP + Diphosphate + N-(L-Arginino)succinate (R01954, EC 6.3.4.5). Catalysed by argininosuccinate synthase: argG (MNQ99_11595).
3. N-(L-Arginino)succinate => L-Arginine + Fumarate. N-(L-Arginino)succinate <=> Fumarate + L-Arginine (R01086, EC 4.3.2.1). Catalysed by argininosuccinate lyase: argH (MNQ99_12305).

## Ornithine-ammonia cycle (module M00978, partly present)
1. Ammonia => L-Glutamine. ATP + L-Glutamate + Ammonia <=> ADP + Orthophosphate + L-Glutamine (R00253, EC 6.3.1.2). Catalysed by glutamine synthetase: glnA (MNQ99_11875), MNQ99_11895, MNQ99_14715.
2. L-Glutamine => Carbamoyl phosphate. 2 ATP + L-Glutamine + HCO3- + H2O <=> 2 ADP + Orthophosphate + L-Glutamate + Carbamoyl phosphate (R00575, EC 6.3.5.5). Catalysed by carbamoyl-phosphate synthase large subunit: carB (MNQ99_10025); carbamoyl-phosphate synthase small subunit: carA (MNQ99_10020).
3. Carbamoyl phosphate => L-Citrulline. Reaction R01398 (argF), as in step 1 of module M00844.
4. L-Citrulline => N-(L-Arginino)succinate. Reaction R01954 (argG), as in step 2 of module M00844.
5. N-(L-Arginino)succinate => L-Arginine. Reaction R01086 (argH), as in step 3 of module M00844.
6. L-Arginine => CO2 + Ammonia. Reaction R13308. No gene is listed for this step.

## Further reactions
  N-Acetyl-L-citrulline => L-Citrulline. N-Acetyl-L-citrulline + H2O <=> Acetate + L-Citrulline (R09107, EC 3.5.1.16). Catalysed by acetylornithine deacetylase: MNQ99_16800.
  L-Glutamate <=> Ammonia. L-Glutamate + NAD+ + H2O <=> 2-Oxoglutarate + Ammonia + NADH + H+ (R00243, EC 1.4.1.2). Catalysed by glutamate dehydrogenase: MNQ99_06915.
  L-Glutamate <=> Ammonia. L-Glutamate + NADP+ + H2O <=> 2-Oxoglutarate + Ammonia + NADPH + H+ (R00248, EC 1.4.1.4). Catalysed by glutamate dehydrogenase (NADP+): gdhA (MNQ99_04275).
  L-Glutamine => Ammonia. L-Glutamine + H2O <=> L-Glutamate + Ammonia (R00256, EC 3.5.1.2, 6.3.5.5). Catalysed by glutaminase: glsA (MNQ99_15260); carbamoyl-phosphate synthase large subunit: carB; carbamoyl-phosphate synthase small subunit: carA; phosphoribosylformylglycinamidine synthase subunit PurQ / glutaminase: purQ (MNQ99_17975).
  2-Oxoglutarate => L-Glutamate. L-Alanine + 2-Oxoglutarate <=> Pyruvate + L-Glutamate (R00258, EC 2.6.1.2). Catalysed by alanine-synthesizing transaminase: MNQ99_03295, MNQ99_06010.
  2-Oxoglutarate => L-Glutamate. L-Aspartate + 2-Oxoglutarate <=> Oxaloacetate + L-Glutamate (R00355, EC 2.6.1.1). Catalysed by aspartate aminotransferase: MNQ99_05040.

## Compounds on the reference map, across all species
CO2; Ammonia; L-Glutamate; 2-Oxoglutarate; L-Aspartate; L-Arginine; L-Glutamine; L-Ornithine; Urea; Fumarate; Carbamoyl phosphate; L-Citrulline; N-Acetylornithine; N-Acetyl-L-glutamate; Urea-1-carboxylate; N-Acetyl-L-glutamate 5-semialdehyde; N-(L-Arginino)succinate; N-Acetyl-L-glutamate 5-phosphate; N-Acetyl-L-citrulline; LysW-L-glutamate; LysW-L-glutamyl 5-phosphate; LysW-L-glutamate 5-semialdehyde; LysW-L-ornithine

## Modules complete in this genome
  Ornithine biosynthesis, glutamate => ornithine (M00028)
  Arginine biosynthesis, ornithine => arginine (M00844)

## Related pathways
  Citrate cycle (TCA cycle); Pyrimidine metabolism; Alanine, aspartate and glutamate metabolism; Arginine and proline metabolism; D-Amino acid metabolism; Nitrogen metabolism
